Organism: Propionispira arboris. Proteins placed by automatic annotation (unreviewed entries).

Sub-pathway: L-homocysteine from S-adenosyl-L-homocysteine
Step 1 of 1: adenosylhomocysteinase (EC 3.13.2.1). Genes: SAMN05660742_103239 (A0A1H6WDA0)
  S-adenosyl-L-homocysteine + H2O = L-homocysteine + adenosine [RHEA:21708]

Pathway: L-homocysteine biosynthesis (amino-acid biosynthesis) in Propionispira arboris.
